A KEGG organism pathway
Organism: Mammaliicoccus sciuri (Prokaryotes > Bacteria > Bacilli > Mammaliicoccus)
The steps and any description are KEGG's general ones. This genome's genes are matched to them by orthology.

Reactions
* L-Tyrosine <=> 3-(4-Hydroxyphenyl)pyruvate. L-Tyrosine + 2-Oxoglutarate <=> 3-(4-Hydroxyphenyl)pyruvate + L-Glutamate (R00734, EC 2.6.1.9). Catalysed by histidinol-phosphate aminotransferase: CEP64_03450, hisC (CEP64_09805).
* Succinate semialdehyde => Succinate. Succinate semialdehyde + NAD+ + H2O <=> Succinate + NADH + H+ (R00713, EC 1.2.1.16). Catalysed by succinate-semialdehyde dehydrogenase / glutarate-semialdehyde dehydrogenase: CEP64_04275, CEP64_10955.
* Succinate semialdehyde => Succinate. Succinate semialdehyde + NADP+ + H2O <=> Succinate + NADPH + H+ (R00714, EC 1.2.1.16, 1.2.1.79). Catalysed by succinate-semialdehyde dehydrogenase / glutarate-semialdehyde dehydrogenase: CEP64_04275, CEP64_10955.

Name of this pathway: Tyrosine metabolism - Mammaliicoccus sciuri
KEGG pathway sscu00350
Class: Metabolism > Amino acid metabolism
